Organism: Microbacterium mangrovi. Proteins placed by automatic annotation (unreviewed entries).

Sub-pathway: acetyl-CoA from acetate
Step 1 of 2: acetate kinase (EC 2.7.2.1). Genes: ackA (LK09_03475, A0A0B2A6P5)
  acetate + ATP = acetyl phosphate + ADP [RHEA:11352]
Step 2 of 2: phosphate acetyltransferase (EC 2.3.1.8). Genes: LK09_03480 (A0A0B2A7Y1)
  acetyl-CoA + phosphate = acetyl phosphate + CoA [RHEA:19521]

Pathway: acetyl-CoA biosynthesis (metabolic intermediate biosynthesis) in Microbacterium mangrovi.
